1-deoxy-D-xylulose 5-phosphate biosynthesis in Clostridium cellulovorans 743B

Class: Metabolic intermediate biosynthesis. Proteins placed by automatic annotation (unreviewed entries).

Sub-pathway: 1-deoxy-D-xylulose 5-phosphate from D-glyceraldehyde 3-phosphate and pyruvate
Step 1 of 1: 1-deoxy-D-xylulose-5-phosphate synthase (EC 2.2.1.7). Genes: dxs (Clocel_1937, D9SLV0)
  D-glyceraldehyde 3-phosphate + pyruvate + H(+) = 1-deoxy-D-xylulose 5-phosphate + CO2 [RHEA:12605]

Not placed at a step:
Other members. Genes: Clocel_3398 (D9SVA3)
